Organism: Chlamydomonas reinhardtii
Source: MapMan bin assignment (MapMan 3, JGI v5.5)

G-proteins;minor CHO metabolism (1):
- CHLRE_01g012500v5 (uncharacterized protein)

MapMan bin: cell > vesicle transport;signalling
Parent bin: cell
Child terms with annotated genes: cell > vesicle transport;signalling > G-proteins;minor CHO metabolism (1)
